Cell wall organisation > cellulose > cellulose-hemicellulose network assembly
Oropetium thomaeum, MapMan bin assignment (PLAZA 5.0)

Identifier: 21.1.2
Parent bin: Cell wall organisation > cellulose
Child terms with annotated genes: Cell wall organisation > cellulose > cellulose-hemicellulose network assembly > regulatory protein (CTL) (1); Cell wall organisation > cellulose > cellulose-hemicellulose network assembly > regulatory protein (COB) (9); Cell wall organisation > cellulose > cellulose-hemicellulose network assembly > regulatory protein (KOBITO) (2)

Cell wall organisation > cellulose > cellulose-hemicellulose network assembly > regulatory protein (CTL) (1):
Ot_Chr2_g05477

Cell wall organisation > cellulose > cellulose-hemicellulose network assembly > regulatory protein (COB) (9):
Ot_Chr2_g16020, Ot_Chr4_g25107, Ot_Chr4_g07598, Ot_Chr4_g01066, Ot_Chr7_g16774, Ot_Chr7_g16775, Ot_Chr6_g12238, Ot_Chr7_gn37582, Ot_Chr7_g13509

Cell wall organisation > cellulose > cellulose-hemicellulose network assembly > regulatory protein (KOBITO) (2):
Ot_Chr1_gn30961, Ot_Chr3_g17777
